Organism: Brassica napus
Source: MapMan bin assignment (PLAZA 5.0)

Transporter (5):
A01p00180, C01p00260, A03p27390, C03p33000, C08p41610

MapMan bin: Phytohormone action > salicylic acid > transport
Identifier: 11.8.4
Parent bin: Phytohormone action > salicylic acid
Child terms with annotated genes: Phytohormone action > salicylic acid > transport > salicylic acid transporter (EDS5) (5)
